A KEGG organism pathway
Organism: Sinomonas cyclohexanicum (Prokaryotes > Bacteria > Actinomycetota > Sinomonas)
The steps and any description are KEGG's general ones. This genome's genes are matched to them by orthology.

Reactions
  Acrylamide => Acrylic acid. Acrylic acid + Ammonia <=> Acrylamide + H2O (R05551, EC 3.5.1.4). Catalysed by amidase: SCMU_02940, SCMU_22640.
  2-Phenylacetamide => Phenylacetic acid. 2-Phenylacetamide + H2O <=> Phenylacetic acid + Ammonia (R02540, EC 3.5.1.4). Catalysed by amidase: SCMU_02940, SCMU_22640.

The pathway described above: Styrene degradation - Sinomonas cyclohexanicum
KEGG pathway ccyc00643
Class: Metabolism > Xenobiotics biodegradation and metabolism
